A KEGG organism pathway
Organism: Varroa jacobsoni (Eukaryotes > Animals > other Arthropods > Chelicerates)
Projected from a reference pathway through KEGG orthologs, so not all of it need apply to this organism.

Interactions and regulation (reference wiring, genes placed by orthology):
  Hrs binds TSG101.
  111272641 [PPIA]/111264976 [PPIA] binds 111267185 [TRPO3].
  111267185 [TRPO3] binds Cpsf6.
  Cpsf6 binds 111267185 [TRPO3].
  111267185 [TRPO3] binds 111272641 [PPIA]/111264976 [PPIA].
  Ran/111260032 [RAN] binds emb.
  Cdk9 phosphorylates NELF-B group (NELF-B, TH1, Nelf-E, 111267405 [WHSC2]) and spt4 group (spt4, Spt5, 111262545 [SUPT4H1], 111261003 [SUPT5H]).

Genes:
  BicD (111259262): protein bicaudal D-like [K18739]
  Trs31 (111267457): deoxynucleoside triphosphate triphosphohydrolase SAMHD1-like isoform X1 [K22544; EC 3.1.5.-]
  111258893: peptidyl-prolyl cis-trans isomerase NIMA-interacting 1-like [K09578; EC 5.2.1.8]
  Snr1 (111264129): SWI/SNF-related matrix-associated actin-dependent regulator of chromatin subfamily B member 1-like [K11648]
  111272641: peptidyl-prolyl cis-trans isomerase-like [K03767; EC 5.2.1.8]
  111264976: peptidyl-prolyl cis-trans isomerase-like [K03767; EC 5.2.1.8]
  Cpsf6 (111266908): cleavage and polyadenylation specificity factor subunit 6-like [K14398]
  111267185: transportin-3-like isoform X1 [K15436]
  Nup358 (111261045): uncharacterized protein LOC111261045 [K12172; EC 2.3.2.-]
  111263341: nuclear pore complex protein Nup153-like [K14296]
  nej (111264963): histone acetyltransferase p300-like [K04498; EC 2.3.1.48]
  Gcn5 (111272553): histone acetyltransferase KAT2A-like isoform X1 [K06062; EC 2.3.1.48]
  Cdk9 (111263560): cyclin-dependent kinase 9-like [K02211; EC 2.7.11.22, 2.7.11.23]
  CycT (111267188): cyclin-T2-like isoform X1 [K15188]
  Su(Tpl) (111272699): RNA polymerase II elongation factor ELL-like [K15183]
  111269229: protein ENL-like [K15187]
  111267405: negative elongation factor A-like isoform X1 [K15179]
  NELF-B (111266617): negative elongation factor B-like isoform X1 [K15180]
  TH1 (111273643): negative elongation factor D-like [K15181]
  Nelf-E (111271945): negative elongation factor E-like [K15182]
  111262545: transcription elongation factor SPT4-like [K15171]
  spt4 (111267059): transcription elongation factor SPT4-A-like [K15171]
  111261003: transcription elongation factor SPT5-like [K15172]
  Spt5 (111261005): transcription elongation factor SPT5-like [K15172]
  emb (111260346): exportin-1-like [K14290]
  111260032: GTP-binding nuclear protein Ran-like isoform X1 [K07936]
  Ran (111266277): GTP-binding nuclear protein Ran [K07936]
  111264558: furin-like protease 1, isoforms 1/1-X/2 isoform X1 [K01349; EC 3.4.21.75]
  Hrs (111258872): hepatocyte growth factor-regulated tyrosine kinase substrate-like isoform X1 [K12182]
  TSG101 (111261967): tumor susceptibility gene 101 protein-like isoform X1 [K12183]
  111272857: charged multivesicular body protein 6-like [K12195]
  shrb (111258812): charged multivesicular body protein 4c-like [K12194]
  ALiX (111259984): programmed cell death 6-interacting protein-like [K12200]
  111260355: apoptosis-linked gene 2-interacting protein X 1-like isoform X1 [K12200]
  111269958: uncharacterized protein LOC111269958 [K12196]
  111271261: vacuolar protein sorting-associated protein 4B-like isoform X1 [K12196]
  Vps4 (111262830): vacuolar protein sorting-associated protein 4A-like [K12196]

The pathway described above: Viral life cycle - HIV-1 - Varroa jacobsoni
KEGG pathway vja03250
Class: Genetic Information Processing > Information processing in viruses
